PpGpp biosynthesis in Cognatilysobacter lacus

Class: Purine metabolism. Proteins placed by automatic annotation (unreviewed entries).

Sub-pathway: ppGpp from GDP
Step 1 of 1: guanosine-3',5'-bis(diphosphate) 3'-diphosphatase (EC 3.1.7.2). Genes: FW784_06785 (A0A5D8Z505)
  guanosine 3',5'-bis(diphosphate) + H2O = GDP + diphosphate + H(+) [RHEA:14253]
